# Galactose metabolism - Morus notabilis
KEGG pathway mnt00052
Organism: Morus notabilis (Eukaryotes > Plants > Eudicots > Mulberry family)
Derived from the reference map by orthology, which does not show that the pathway is active here.
Only part of this genome's gene assignments is listed here.
Class: Metabolism > Carbohydrate metabolism

Galactose degradation, Leloir pathway, galactose => alpha-D-glucose-1P (module M00632, partly present):
1. D-Galactose <=> alpha-D-Galactose (R10619, EC 5.1.3.3). Catalysed by aldose 1-epimerase: 21385582, 21407864.
2. alpha-D-Galactose => alpha-D-Galactose 1-phosphate. Reaction R01092.
3. alpha-D-Galactose 1-phosphate + UDP-glucose <=> UDP-alpha-D-galactose + D-Glucose 1-phosphate. UDP-glucose + alpha-D-Galactose 1-phosphate <=> D-Glucose 1-phosphate + UDP-alpha-D-galactose (R00955, EC 2.7.7.12). Catalysed by UDPglucose--hexose-1-phosphate uridylyltransferase: 21406369.
4. UDP-alpha-D-galactose <=> UDP-glucose. UDP-glucose <=> UDP-alpha-D-galactose (R00291, EC 5.1.3.2). Catalysed by UDP-glucose 4-epimerase: 21385819, 21393844.

Further reactions:
* D-Tagatose 6-phosphate <=> D-Tagatose 1,6-bisphosphate. D-Tagatose 6-phosphate + ATP <=> D-Tagatose 1,6-bisphosphate + ADP (R03236, EC 2.7.1.11). Catalysed by 6-phosphofructokinase 1: 21384842, 21388958, 21389326, 21391915, 21400931, 21408961.
* D-Tagatose 6-phosphate <=> D-Tagatose 1,6-bisphosphate. CTP + D-Tagatose 6-phosphate <=> CDP + D-Tagatose 1,6-bisphosphate (R03237, EC 2.7.1.11). Catalysed by 6-phosphofructokinase 1: 21384842, 21388958, 21389326, 21391915, 21400931, 21408961.
* D-Tagatose 6-phosphate <=> D-Tagatose 1,6-bisphosphate. UTP + D-Tagatose 6-phosphate <=> UDP + D-Tagatose 1,6-bisphosphate (R03238, EC 2.7.1.11). Catalysed by 6-phosphofructokinase 1: 21384842, 21388958, 21389326, 21391915, 21400931, 21408961.
* D-Tagatose 6-phosphate <=> D-Tagatose 1,6-bisphosphate. ITP + D-Tagatose 6-phosphate <=> IDP + D-Tagatose 1,6-bisphosphate (R03239, EC 2.7.1.11). Catalysed by 6-phosphofructokinase 1: 21384842, 21388958, 21389326, 21391915, 21400931, 21408961.
* alpha-D-Galactose 1-phosphate <=> UDP-alpha-D-galactose. UTP + alpha-D-Galactose 1-phosphate <=> Diphosphate + UDP-alpha-D-galactose (R00502, EC 2.7.7.64). Catalysed by UDP-sugar pyrophosphorylase: 21387354.
* Lactose => alpha-D-Glucose + D-Galactose. Lactose + H2O <=> alpha-D-Glucose + D-Galactose (R01678, EC 3.2.1.23). Catalysed by beta-galactosidase: 21406722; beta-galactosidase: 21388590.
* alpha-D-Glucose <=> alpha-D-Glucose 6-phosphate. ATP + alpha-D-Glucose <=> ADP + alpha-D-Glucose 6-phosphate (R01786, EC 2.7.1.1). Catalysed by hexokinase: 21390410, 21396697, 21399118, 21408947.
* Galactan => D-Galactose. Galactan + H2O <=> D-Galactose + Galactan (R01105, EC 3.2.1.23). Catalysed by beta-galactosidase: 21406722.
* UDP-alpha-D-galactose => alpha-D-Galactosyl-(1->3)-1D-myo-inositol. UDP-alpha-D-galactose + myo-Inositol <=> UDP + alpha-D-Galactosyl-(1->3)-1D-myo-inositol (R01192, EC 2.4.1.123). Catalysed by inositol 3-alpha-galactosyltransferase: 21401744, 21401843, 21408827, 21408829, 21408830, 21408831, 21410366.
* alpha-D-Galactosyl-(1->3)-1D-myo-inositol <=> D-Galactose + myo-Inositol. alpha-D-Galactosyl-(1->3)-1D-myo-inositol + H2O <=> myo-Inositol + D-Galactose (R01194, EC 3.2.1.22). Catalysed by alpha-galactosidase: 21387791, 21394497, 21395362, 21405832.
* Sucrose + alpha-D-Galactosyl-(1->3)-1D-myo-inositol => Raffinose. alpha-D-Galactosyl-(1->3)-1D-myo-inositol + Sucrose <=> myo-Inositol + Raffinose (R02411, EC 2.4.1.82). Catalysed by raffinose synthase: 21394444, 21397697, 21400990, 21403439, 21406514.
* Raffinose => Sucrose. Raffinose + H2O <=> D-Galactose + Sucrose (R01103, EC 3.2.1.22). Catalysed by alpha-galactosidase: 21387791, 21394497, 21395362, 21405832.
* Sucrose => D-Glucose + D-Fructose. Sucrose + H2O <=> D-Fructose + D-Glucose (R00801, EC 3.2.1.20, 3.2.1.26). Catalysed by alpha-glucosidase: 21408604; beta-fructofuranosidase: 21386919, 21388593, 21401980, 21402108; beta-fructofuranosidase: 21386769, 21389419, 21390259, 21392343, 21401285, 21401851.
* Raffinose => Melibiose. Raffinose + H2O <=> Melibiose + D-Fructose (R02410, EC 3.2.1.26). Catalysed by beta-fructofuranosidase: 21386919, 21388593, 21401980, 21402108; beta-fructofuranosidase: 21386769, 21389419, 21390259, 21392343, 21401285, 21401851.
* Melibiose => D-Galactose + D-Glucose. Melibiose + H2O <=> D-Galactose + D-Glucose (R01101, EC 3.2.1.22). Catalysed by alpha-galactosidase: 21387791, 21394497, 21395362, 21405832.
* Raffinose => Stachyose. alpha-D-Galactosyl-(1->3)-1D-myo-inositol + Raffinose <=> myo-Inositol + Stachyose (R03418, EC 2.4.1.67). Catalysed by stachyose synthetase: 21393043.
* Stachyose => D-Galactose + Raffinose. Stachyose + H2O <=> Raffinose + D-Galactose (R03634, EC 3.2.1.22). Catalysed by alpha-galactosidase: 21387791, 21394497, 21395362, 21405832.
* Stachyose => D-Gal alpha 1->6D-Gal alpha 1->6D-Glucose. Stachyose + H2O <=> D-Gal alpha 1->6D-Gal alpha 1->6D-Glucose + D-Fructose (R03635, EC 3.2.1.26). Catalysed by beta-fructofuranosidase: 21386919, 21388593, 21401980, 21402108; beta-fructofuranosidase: 21386769, 21389419, 21390259, 21392343, 21401285, 21401851.
* D-Gal alpha 1->6D-Gal alpha 1->6D-Glucose => Melibiose + D-Galactose. D-Gal alpha 1->6D-Gal alpha 1->6D-Glucose + H2O <=> D-Galactose + Melibiose (R05549, EC 3.2.1.22). Catalysed by alpha-galactosidase: 21387791, 21394497, 21395362, 21405832.
* D-Glucose 1-phosphate <=> UDP-glucose. UTP + D-Glucose 1-phosphate <=> Diphosphate + UDP-glucose (R00289, EC 2.7.7.64, 2.7.7.9). Catalysed by UTP--glucose-1-phosphate uridylyltransferase: 21391176; UDP-sugar pyrophosphorylase: 21387354.
* D-Glucose 1-phosphate <=> alpha-D-Glucose 6-phosphate (R00959, EC 5.4.2.2). Catalysed by phosphoglucomutase: 21386357, 21395227.
* 3-beta-D-Galactosyl-sn-glycerol <=> Glycerol + D-Galactose. 3-beta-D-Galactosyl-sn-glycerol + H2O <=> D-Galactose + Glycerol (R01104, EC 3.2.1.22). Catalysed by alpha-galactosidase: 21387791, 21394497, 21395362, 21405832.
* Epimelibiose <=> D-Mannose + D-Galactose. Epimelibiose + H2O <=> D-Mannose + D-Galactose (R01329, EC 3.2.1.22). Catalysed by alpha-galactosidase: 21387791, 21394497, 21395362, 21405832.
* Melibiitol <=> D-Sorbitol + D-Galactose. Melibiitol + H2O <=> D-Sorbitol + D-Galactose (R02926, EC 3.2.1.22). Catalysed by alpha-galactosidase: 21387791, 21394497, 21395362, 21405832.
